L-Nδ-acetylornithine biosynthesis

Organism: Eutrema salsugineum
Source: EsalsugineumCyc enzyme list, placed on PMN pathways by enzyme name (computationally predicted pathway/genome database)

Identifier: PWY-6922
Synonyms: L-N5-acetylornithine biosynthesis; Nδ-acetyl-L-ornithine biosynthesis; L-N-delta-acetylornithine biosynthesis; L-N-delta-acetylornithine biosynthesis; Nδ-acetyl-L-ornithine biosynthesis; L-N5-acetylornithine biosynthesis
Pathway class: L-Ornithine Biosynthesis
Evidence in the reference record: experimental
References: PMID 21917546

Summary (from the reference record of this pathway):
General Background Plants produce a number of non-standard amino acids that are not incorporated into proteins, including L-Nδ-acetylornithine [PMID 11354600, 12720365, 21917546]. Although some of these amino acids participate in primary metabolism, others may play a role in plant defense by directly causing harm to the attacking pathogen or herbivore or by making nitrogen less available to it (see refs in [PMID 21917546]). Elevated levels of L-Nδ-acetylornithine are produced in response to attack by several different insects, as well as the volatile phytohormone methyl jasmonate (MeJA) in Arabidopsis, and this compound can be detected in phloem exudates. L-Nδ-acetylornithine appears to act as a defense compound against phloem-feeding herbivores in Arabidopsis thaliana col where its effects may be both direct and indirect [PMID 21917546]. L-Nδ-acetylornithine has been detected in a number of different plants, including 25 ecotypes of Arabidopsis thaliana col. Within its larger taxonomic family, the Brassicaceae, this compound was also detected in Arabidopsis shokei, Arabidopsis suecica, Capsella rubella and Boechera stricta but it was not found in at least nine other related species that were tested including Brassica oleracea, Camelina sativa, and Thellungiella salsuginea [PMID 21917546]. However, L-Nδ-acetylornithine has been reported to exist in a number of other non-Brassicaceae plant species including Corydalis ochotensis, Asplenium nidus, Bistorta bistortoides and in the seeds of legumes such as Medicago truncatula, but its presence in other species, including several grasses, remains controversial [PMID 11809451, 21917546]. Outside of plants, L-Nδ-acetylornithine has been detected in mushrooms and in sea cucumber, but it is unclear how this non-standard amino acid is produced in these organisms. About This Pathway L-Nδ-acetylornithine can be produced from at least three different amino acids, namely, proline, arginine, and glutamate, based on radiotracer studies. It is likely that these are first transformed into the non-standard amino acid L-ornithine before they are acetylated by NATA1 [PMID 21917546]. Up-regulation of the flux through this pathway in Arabidopsis thaliana col appears to be regulated, at least in part, through changes in NATA1 transcript levels since stimuli such as MeJA and insect herbivory appear to cause increased levels of NATA1 expression followed by increased levels of L-Nδ-acetylornithine. There is evidence that L-Nδ-acetylornithine must also be broken down in Arabidopsis, but the catabolic pathway has not been uncovered to date [PMID 21917546].

Steps:
1. L-glutamate + ATP => γ-L-glutamyl 5-phosphate + ADP (EC 2.7.2.11; GLUTKIN-RXN)
   enzyme: glutamate 5-kinase, encoded by THHALV10016322M.G, THHALV10010150M.G
2. γ-L-glutamyl 5-phosphate + NADPH + H+ => L-glutamate 5-semialdehyde + phosphate + NADP+ (EC 1.2.1.41; GLUTSEMIALDEHYDROG-RXN)
   enzyme: glutamate-5-semialdehyde dehydrogenase, encoded by THHALV10016322M.G, THHALV10010150M.G
3. an electron-transfer quinone + L-proline [in] => an electron-transfer quinol + H+ [in] + (S)-1-pyrroline-5-carboxylate [in] (EC 1.5.5.2; RXN-14903; location: inner membrane (sensu Gram-negative Bacteria))
   enzyme: proline dehydrogenase, encoded by THHALV10027738M.G, THHALV10004065M.G
4. H+ + H2O + (S)-1-pyrroline-5-carboxylate <=> L-glutamate 5-semialdehyde (SPONTPRO-RXN; spontaneous)
5. L-glutamate + L-glutamate 5-semialdehyde => L-ornithine + 2-oxoglutarate (EC 2.6.1.13; ORNITHINE-GLU-AMINOTRANSFERASE-RXN)
   enzyme: ornithine aminotransferase, encoded by THHALV10000861M.G
   follows step 2
6. H2O + L-arginine => urea + L-ornithine (EC 3.5.3.1; ARGINASE-RXN)
   enzyme: arginase, encoded by THHALV10028793M.G
7. L-ornithine => L-Nδ-acetylornithine (EC 2.3.1; RXN-12667)
   no enzyme is linked to this step in the database
   follows step 5

Genes (6): THHALV10016322M.G, THHALV10010150M.G, THHALV10027738M.G, THHALV10004065M.G, THHALV10000861M.G, THHALV10028793M.G
